Organism: Marchantia polymorpha
Source: MapMan bin assignment (PLAZA 5.0)

Genes assigned to this bin (1):
- Mapoly0150s0016

MapMan bin: External stimuli response > temperature > cold response > ICE-CBF cold acclimation transcriptional cascade > transcription factor (ICE1/2)
Identifier: 26.4.3.4.1
Parent bin: External stimuli response > temperature > cold response > ICE-CBF cold acclimation transcriptional cascade
